L-serine biosynthesis in Pseudomonas saponiphila

Class: Amino-acid biosynthesis. Proteins placed by automatic annotation (unreviewed entries).

Sub-pathway: L-serine from 3-phospho-D-glycerate
Step 1 of 3: phosphoglycerate dehydrogenase (EC 1.1.1.95); 2-oxoglutarate reductase (EC 1.1.1.399). Genes: SAMN05216178_0082 (A0A1H4J5B2)
  (2R)-3-phosphoglycerate + NAD(+) = 3-phosphooxypyruvate + NADH + H(+) [RHEA:12641]
  (R)-2-hydroxyglutarate + NAD(+) = 2-oxoglutarate + NADH + H(+) [RHEA:49612]
Step 2 of 3: phosphoserine transaminase (EC 2.6.1.52). Genes: serC (SAMN05216178_1682, A0A1H4L2E5)
  O-phospho-L-serine + 2-oxoglutarate = 3-phosphooxypyruvate + L-glutamate [RHEA:14329]
  4-(phosphooxy)-L-threonine + 2-oxoglutarate = (R)-3-hydroxy-2-oxo-4-phosphooxybutanoate + L-glutamate [RHEA:16573]
Step 3 of 3: phosphoserine phosphatase (EC 3.1.3.3). Genes: SAMN05216178_5292 (A0A1H4WAG4)
  O-phospho-D-serine + H2O = D-serine + phosphate [RHEA:24873]
  O-phospho-L-serine + H2O = L-serine + phosphate [RHEA:21208]
